Glycine, serine and threonine metabolism in Nocardia inohanensis NBRC 100128
Subsystem of EMBL GEMs Nocardia inohanensis NBRC 100128, a genome-scale metabolic model of Nocardia inohanensis NBRC 100128. It holds 3 reactions and 5 genes.
The model file names no subsystems; reactions are grouped by the subsystem or pathway that their identifiers have in BiGG, VMH, KEGG or MetaCyc, so a group may be only a fragment of its pathway.

1. Betaine-aldehyde dehydrogenase (BETALDHx), EC 1.2.1.8
   Betaine aldehyde + H2O + NAD+ → Glycine betaine + 2 H+ + NADH  (cytosol)
   Genes: WP_067814613.1 or WP_067817505.1 or WP_067825269.1

2. L-cysteine (CYS), EC 4.2.1.22
   Hydrogen sulfide + L-Serine → L-Cysteine + H2O  (cytosol)
   Genes: WP_084522963.1

3. Glycine-cleavage complex (GCCa), EC 1.4.4.2
   Glycine + H+ + Lipoylprotein → CO2 + S Aminomethyldihydrolipoylprotein  (cytosol)
   Genes: WP_067822289.1

Genes: WP_067814613.1, WP_067817505.1, WP_067825269.1, WP_084522963.1, WP_067822289.1